Hydrogen sulfide biosynthesis in Pseudomonas wadenswilerensis

Class: Sulfur metabolism. Proteins placed by automatic annotation (unreviewed entries).

Sub-pathway: sulfite from sulfate
Step 1 of 3: sulfate adenylyltransferase (EC 2.7.7.4). Genes: cysD (CCOS864_01091, A0A380SUM4), cysNC (CCOS864_01092, A0A380SWJ9), cysD (CCOS864_03519, A0A380T295)
  sulfate + ATP + H(+) = adenosine 5'-phosphosulfate + diphosphate [RHEA:18133]
Step 1 of 3: sulfate adenylyltransferase (EC 2.7.7.4); adenylyl-sulfate kinase (EC 2.7.1.25). Genes: nodQ (CCOS864_03520, A0A380T3H1)
  sulfate + ATP + H(+) = adenosine 5'-phosphosulfate + diphosphate [RHEA:18133]
  adenosine 5'-phosphosulfate + ATP = 3'-phosphoadenylyl sulfate + ADP + H(+) [RHEA:24152]
